# Carbapenem biosynthesis - Xanthomonas vesicatoria
KEGG pathway xve00332
Organism: Xanthomonas vesicatoria (Prokaryotes > Bacteria > other Gammaproteobacteria > Xanthomonas)
Genes are placed on KEGG's reference pathway by orthology. The organism may not use every step.
Class: Metabolism > Biosynthesis of other secondary metabolites

[Reactions]
  L-Glutamate => L-Glutamyl 5-phosphate. ATP + L-Glutamate <=> ADP + L-Glutamyl 5-phosphate (R00239, EC 2.7.2.11). Catalysed by glutamate 5-kinase: BJD12_02770.
  L-Glutamyl 5-phosphate => L-Glutamate 5-semialdehyde. L-Glutamate 5-semialdehyde + Orthophosphate + NADP+ <=> L-Glutamyl 5-phosphate + NADPH + H+ (R03313, EC 1.2.1.41). Catalysed by glutamate-5-semialdehyde dehydrogenase: BJD12_02765.
